# Base excision repair - Ceratina calcarata (carpenter bee)
KEGG pathway ccal03410
Organism: Ceratina calcarata (carpenter bee) (Eukaryotes > Animals > Insects > Hymenoptera)
Projected from a reference pathway through KEGG orthologs, so not all of it need apply to this organism.
Class: Genetic Information Processing > Replication and repair

Genes
Ogg1 (108630948): N-glycosylase/DNA lyase isoform X1 [K03660; EC 3.2.2.-, 4.2.99.18]
Nthl1 (108624529): endonuclease III-like protein 1 [K10773; EC 3.2.2.-, 4.2.99.18]
Smug (108622819): single-strand selective monofunctional uracil DNA glycosylase [K10800; EC 3.2.2.-]
108627856: DNA-3-methyladenine glycosylase-like isoform X1 [K03652; EC 3.2.2.21]
108626054: G/T mismatch-specific thymine DNA glycosylase-like isoform X1 [K20813; EC 3.2.2.29]
108626232: G/T mismatch-specific thymine DNA glycosylase-like isoform X1 [K20813; EC 3.2.2.29]
Tdg (108627180): uncharacterized protein LOC108627180 isoform X1 [K20813; EC 3.2.2.29]
Rrp1 (108626120): uncharacterized protein LOC108626120 [K10771; EC 3.1.11.2]
PNKP (108623527): uncharacterized protein F21D5.5 [K08073; EC 3.1.3.32, 2.7.1.78]
gkt (108627325): probable tyrosyl-DNA phosphodiesterase [K10862; EC 3.1.4.-]
108625037: DNA polymerase beta-like [K02330; EC 2.7.7.7, 4.2.99.-]
108625965: high mobility group protein DSP1-like isoform X1 [K10802]
Parp1 (108629490): poly [ADP-ribose] polymerase [K24070; EC 2.4.2.30]
108622157: poly(ADP-ribose) glycohydrolase-like isoform X1 [K07759; EC 3.2.1.143]
108626129: uncharacterized protein LOC108626129 isoform X4 [K07759; EC 3.2.1.143]
108629412: poly(ADP-ribose) glycohydrolase ARH3-like isoform X2 [K11687; EC 3.2.1.143]
Aptx (108629642): aprataxin isoform X1 [K10863; EC 3.6.1.70, 3.6.1.71, 3.6.1.72]
XRCC1 (108628327): DNA repair protein XRCC1 [K10803]
tam (108625234): DNA polymerase subunit gamma-1, mitochondrial isoform X1 [K02332; EC 2.7.7.7]
DNApol-gamma35 (108624741): DNA polymerase subunit gamma-2, mitochondrial [K02333]
DNAlig3 (108624910): DNA ligase 3 isoform X1 [K10776; EC 6.5.1.1]
PolD1 (108624757): DNA polymerase delta catalytic subunit isoform X1 [K02327; EC 2.7.7.7]
108629426: DNA polymerase delta small subunit-like [K02328]
108632329: DNA polymerase delta small subunit-like isoform X1 [K02328]
108632388: DNA polymerase delta subunit 3-like isoform X1 [K03504]
DNApol-epsilon255 (108632204): DNA polymerase epsilon catalytic subunit [K02324; EC 2.7.7.7]
DNApol-epsilon58 (108624819): DNA polymerase epsilon subunit 2 [K02325; EC 2.7.7.7]
Chrac-14 (108628041): DNA polymerase epsilon subunit 3 [K02326; EC 2.7.7.7]
PolE4 (108625038): DNA polymerase epsilon subunit 4 [K03506; EC 2.7.7.7]
PCNA (108622982): proliferating cell nuclear antigen-like [K04802]
108630126: proliferating cell nuclear antigen-like isoform X1 [K04802]
Gnf1 (108624975): replication factor [K10754]
